# Viral myocarditis - Equus przewalskii (Przewalski's horse)
KEGG pathway epz05416
Organism: Equus przewalskii (Przewalski's horse) (Eukaryotes > Animals > Mammals > Perissodactyla)
The steps and any description are KEGG's general ones. This genome's genes are matched to them by orthology.
Class: Human Diseases > Cardiovascular disease

Myocarditis is a cardiac disease associated with inflammation and injury of the myocardium. It results from various etiologies, both noninfectious and infectious, but coxsackievirus B3 (CVB3) is still considered the dominant etiological agent. Myocarditis may be caused by direct cytopathic effects of virus, a pathologic immune response to persistent virus, or autoimmunity triggered by the viral infection. The virus enters the myocyte through internalization of the coxsackie-adenoviral receptor (CAR) and its coreceptor, decay-accelerating factor (DAF). Viral proteases cleave various proteins in the host cell. One example is viral protease 2A, which cleaves eukaryote initiation factor 4G (eIF4G) and the dystrophin protein, resulting in a complete shutdown of cap-dependent RNA translation and cytoskeletal destruction in infected cardiomyocytes, respectively. CVB3 also cleaves the member of the Bcl-2 family Bid, leading to apoptosis. CVB3 infection also induces the cleavage of cyclin D protein through a proteasome-dependent pathway, leading to the host cell-growth arrest. Viral infection and necrosis of myocytes may lead to the release of intracellular antigens, resulting in activation of self-reactive T cells. CVB infection is a significant cause of dilated cardiomyopathy (DCM) as well as myocarditis. Epidemiologically, myocarditis underlies a significant portion of patients with DCM.

Interactions and regulation (reference wiring, genes placed by orthology)
* LAMA2/LAMA1 binds DAG1.
* DAG1 binds DAG1.
* DAG1 binds DMD (missing interaction).
* DAG1 binds the complex of SGCD + SGCG/SGCZ + SGCB + SGCA/SGCE.
* DMD binds ACTB/ACTG1/139074315 [ACTB_G1] (missing interaction).
* 103540140 [MHC2] group (103540140 [MHC2], 103540141 [MHC2], 103540143 [MHC2], 103540328 [MHC2], 103540329 [MHC2], 103541526 [MHC2], 103542554 [MHC2], 103543091 [MHC2], 103543208 [MHC2], 103543209 [MHC2], 103543619 [MHC2], 103543620 [MHC2], 103544254 [MHC2], 103544529 [MHC2], 103544628 [MHC2], 103544948 [MHC2], 103545294 [MHC2], 103545626 [MHC2], 103545652 [MHC2], 103545686 [MHC2]) activates 103541108 [TRAV] group (103541108 [TRAV], 103567401 [TRAV], 103542083 [TRBV], 103564100 [TRBV]).
* CD55 indirectly activates FYN and ABL1/ABL2.
* FYN activates CAV1 by phosphorylation.
* ABL1/ABL2 activates RAC1 group (RAC1, RAC2, RAC3, 103552260 [RAC1]).
* SSPN binds the complex of SGCD + SGCG/SGCZ + SGCB + SGCA/SGCE.
* CAV3 binds NOS1.
* NOS1 binds the complex of SNTA1/SNTB1/SNTB2 + DTNA + DMD.
* CD40LG activates CD40.
* 103541162 [MHC1] group (103541162 [MHC1], 103542270 [MHC1], 103542271 [MHC1], 103543990 [MHC1], 103544101 [MHC1], 103544108 [MHC1], 103544263 [MHC1], 103544779 [MHC1], 103544893 [MHC1], 103544915 [MHC1], 103544987 [MHC1], 103545234 [MHC1], 103545236 [MHC1], 103545593 [MHC1], 103545651 [MHC1], 103545664 [MHC1], 103545683 [MHC1], 103545903 [MHC1], 103545933 [MHC1], 103567269 [MHC1], 139077457 [MHC1], 139077470 [MHC1]) activates 103541108 [TRAV] group.
* CD80/CD86 activates CD28.
* ICAM1 activates ITGAL group (ITGAL, 103543384 [ITGB2], 103545694 [ITGB2], 103546063 [ITGB2]).
* CASP8 activates BID.
* BID indirectly activates CYCS/103547975 [CYC].
* CYCS/103547975 [CYC] activates CASP9.
* CASP9 activates CASP3.

Genes
* CASP3 (103549132): caspase 3 [K02187; EC 3.4.22.56]
* CD40 (103551918): CD40 molecule [K03160]
* CD40LG (103541553): CD40 ligand [K03161]
* EIF4G1 (103554742): eukaryotic translation initiation factor 4 gamma 1 [K03260]
* EIF4G3 (103565500): eukaryotic translation initiation factor 4 gamma 3 [K03260]
* EIF4G2 (103566177): eukaryotic translation initiation factor 4 gamma 2 [K03260]
* CD55 (103562570): CD55 molecule (Cromer blood group) [K04006]
* 103552260: ras-related C3 botulinum toxin substrate 1-like [K04392]
* RAC1 (103555780): ras-related C3 botulinum toxin substrate 1 isoform X1 [K04392]
* CASP8 (103565685): caspase 8 [K04398; EC 3.4.22.61]
* CASP9 (103565016): caspase 9 [K04399; EC 3.4.22.62]
* CCND1 (103542876): G1/S-specific cyclin-D1 [K04503]
* BID (103559205): BH3 interacting domain death agonist [K04726]
* CD80 (103547416): CD80 molecule [K05412]
* CD86 (103548423): CD86 molecule [K05413]
* LAMA2 (103552993): laminin subunit alpha 2 [K05637]
* LAMA1 (103564595): laminin subunit alpha 1 [K05637]
* ACTB (103547895): actin, cytoplasmic 1 [K05692]
* ACTG1 (103551082): actin gamma 1 [K05692]
* 139074315: LOW QUALITY PROTEIN: actin, cytoplasmic 2-like [K05692]
* FYN (103547543): FYN proto-oncogene, Src family tyrosine kinase [K05703; EC 2.7.10.2]
* ITGAL (103547219): integrin subunit alpha L [K05718]
* DAG1 (103553414): dystroglycan 1 [K06265]
* CAV1 (103561370): caveolin 1 [K06278]
* 103543384: integrin beta-2-like [K06464]
* 103545694: integrin beta-2-like [K06464]
* 103546063: integrin beta-2-like [K06464]
* CD28 (103557389): CD28 molecule [K06470]
* ICAM1 (103558066): intercellular adhesion molecule 1 [K06490]
* ABL1 (103562771): ABL proto-oncogene 1, non-receptor tyrosine kinase [K06619; EC 2.7.10.2]
* 103541162: class I histocompatibility antigen, Gogo-B*0102 alpha chain-like isoform X1 [K06751]
* 103542270: HLA class I histocompatibility antigen [K06751]
* 103542271: popy class I histocompatibility antigen [K06751]
* 103543990: patr class I histocompatibility antigen [K06751]
* 103544101: class I histocompatibility antigen [K06751]
* 103544108: saoe class I histocompatibility antigen [K06751]
* 103544263: HLA class I histocompatibility antigen [K06751]
* 103544779: class I histocompatibility antigen [K06751]
* 103544893: HLA class I histocompatibility antigen [K06751]
* 103544915: patr class I histocompatibility antigen [K06751]
* 103544987: HLA class I histocompatibility antigen [K06751]
* 103545234: patr class I histocompatibility antigen, A-2 alpha chain-like isoform X1 [K06751]
* 103545236: saoe class I histocompatibility antigen [K06751]
* 103545593: saoe class I histocompatibility antigen [K06751]
* 103545651: HLA class I histocompatibility antigen, A alpha chain-like isoform X1 [K06751]
* 103545664: saoe class I histocompatibility antigen, A alpha chain-like isoform X1 [K06751]
* 103545683: DLA class I histocompatibility antigen [K06751]
* 103545903: DLA class I histocompatibility antigen [K06751]
* 103545933: HLA class I histocompatibility antigen [K06751]
* 103567269: HLA class I histocompatibility antigen [K06751]
* 139077457: patr class I histocompatibility antigen, A-2 alpha chain-like [K06751]
* 139077470: LOW QUALITY PROTEIN: class I histocompatibility antigen, Gogo-B*0201 alpha chain-like [K06751]
* 103540140: HLA class II histocompatibility antigen [K06752]
* 103540141: HLA class II histocompatibility antigen [K06752]
* 103540143: HLA class II histocompatibility antigen [K06752]
* 103540328: HLA class II histocompatibility antigen [K06752]
* 103540329: boLa class II histocompatibility antigen [K06752]
* 103541526: HLA class II histocompatibility antigen [K06752]
* 103542554: H-2 class II histocompatibility antigen [K06752]
* 103543091: DLA class II histocompatibility antigen [K06752]
* 103543208: mamu class II histocompatibility antigen [K06752]
* 103543209: DLA class II histocompatibility antigen, DR-1 beta chain-like [K06752]
* 103543619: HLA class II histocompatibility antigen [K06752]
* 103543620: HLA class II histocompatibility antigen, DQ alpha 2 chain-like [K06752]
* 103544254: boLa class II histocompatibility antigen [K06752]
* 103544529: HLA class II histocompatibility antigen [K06752]
* 103544628: HLA class II histocompatibility antigen [K06752]
* 103544948: SLA class II histocompatibility antigen [K06752]
* 103545294: HLA class II histocompatibility antigen [K06752]
* 103545626: HLA class II histocompatibility antigen [K06752]
* 103545652: LOW QUALITY PROTEIN: DLA class II histocompatibility antigen, DR-1 beta chain-like [K06752]
* 103545686: H-2 class II histocompatibility antigen [K06752]
* CXADR (103565905): coxsackievirus and adenovirus receptor isoform X1 [K06788]
* 103562621: putative V-set and immunoglobulin domain-containing protein 7 [K06856]
* 103562625: uncharacterized LOC103562625 [K06856]
* PRF1 (103566222): perforin 1 [K07818]
* RAC2 (103564464): ras-related C3 botulinum toxin substrate 2 (rho family, small GTP binding protein Rac2) [K07860]
* RAC3 (103551104): ras-related C3 botulinum toxin substrate 3 (rho family, small GTP binding protein Rac3) [K07861]
* 103547975: cytochrome c [K08738]
* CYCS (103561978): cytochrome c [K08738]
* ABL2 (103552276): ABL proto-oncogene 2, non-receptor tyrosine kinase [K08887; EC 2.7.10.2]
* DMD (103563532): dystrophin [K10366]
* 103541108: uncharacterized LOC103541108 [K10784]
* 103567401: T cell receptor alpha chain V region [K10784]
* 103542083: uncharacterized LOC103542083 [K10785]
* 103564100: uncharacterized LOC103564100 [K10785]
* SGCD (103547577): sarcoglycan delta [K12563]
* SGCG (103559651): sarcoglycan gamma [K12564]
* SGCA (103549572): sarcoglycan alpha [K12565]
* SGCB (103548502): sarcoglycan beta [K12566]
* CAV3 (103559029): caveolin-3 [K12959]
* NOS1 (103547950): nitric oxide synthase 1 [K13240; EC 1.14.13.39]
* MYH7 (103563014): myosin-7-like [K17751]
* MYH6 (103563015): myosin-6 [K17751]
* SSPN (103546620): sarcospan [K22194]
* SNTA1 (103561309): syntrophin alpha 1 [K24063]
* SNTB1 (103548362): beta-syntrophin [K24064]
* SNTB2 (103563760): syntrophin beta 2 [K24064]
* DTNA (103557099): dystrobrevin alpha [K26998]
* SGCE (103553628): sarcoglycan epsilon [K27061]
* SGCZ (103541901): zeta-sarcoglycan [K27062]
